# 897595 targets

Organism: Arabidopsis lyrata
Source: PlantRegMap
Method: promoter motif matches that lie in conserved elements or pass the FunTFBS conservation filter

Targets with a functional binding site (FunTFBS) (66):
314969, 317559, 321210, 324546, 325645, 334590, 344393, 471519, 472503, 472948, 475706, 476910, 478019, 479052, 479245, 480606, 482367, 482399, 482458, 484122, 484214, 485206, 485823, 487267, 487915,
487916, 488445, 488595, 488611, 489952, 492066, 495312, 495358, 495650, 496724, 497165, 889656, 896262, 903132, 904852, 906541, 906645, 915379, 915751, 919361, 922142, 923194, 924303, 924374, 925037,
925059, 929350, 930642, 931380, 931480, 932797, 933400, 934902, 936205, 936538, 936984, 938355, 939797, 939798, 947229, 948169

Targets with a motif in a conserved element (192):
313859, 313907, 318152, 318360, 318670, 319343, 322756, 322871, 328116, 334100, 343993, 345496, 345502, 345557, 348635, 348782, 354000, 356451, 358998, 359293, 470458, 470504, 470771, 471018, 471774,
471808, 471810, 471969, 471970, 472123, 472387, 472678, 472829, 473414, 473685, 473769, 474119, 474494, 475566, 475599, 475678, 475970, 476167, 476243, 476589, 476592, 476613, 477177, 478125, 478161,
479015, 479146, 480112, 480640, 480695, 481003, 481287, 481300, 482234, 482663, 482699, 482813, 483109, 483297, 483746, 484185, 484372, 484963, 485016, 485482, 485568, 485676, 486246, 486655, 487104,
487908, 488484, 489650, 489795, 490126, 490525, 490546, 490675, 491097, 491180, 491374, 491396, 491408, 491520, 491623, 491899, 492007, 492401, 492627, 492629, 492757, 492898, 492906, 493104, 493105,
493200, 493235, 493633, 494472, 494576, 494615, 494701, 495420, 496307, 496603, 888409, 890493, 891032, 891186, 892269, 892834, 893981, 897443, 897878, 901331, 901700, 901732, 904738, 906729, 910343,
910344, 913687, 913877, 915255, 917589, 919369, 919431, 920073, 920122, 920337, 921082, 921768, 922597, 923618, 923933, 925061, 925508, 925548, 926277, 926353, 927099, 928995, 929239, 929612, 930336,
930945, 931000, 931589, 931590, 931665, 932254, 932754, 933324, 933693, 934248, 934793, 936142, 937802, 938493, 938494, 939262, 939701, 940546, 940712, 941068, 941270, 941515, 941940, 942551, 943368,
944105, 944335, 946115, 946634, 947365, 947621, 948245, 948887, 949285, 949927, 950397, 950419, 951058, 951243, 951308, 951469, 951554
